EMBL GEMs Tepidanaerobacter acetatoxydans Re1: Histidine metabolism
Organism: Tepidanaerobacter acetatoxydans Re1
13 reactions and 15 genes.
The model file names no subsystems; reactions are grouped by the subsystem or pathway that their identifiers have in BiGG, VMH, KEGG or MetaCyc, so a group may be only a fragment of its pathway.

reaction | equation | compartment | EC | gene rule | PMID
N-Formyl-L-glutamate amidohydrolase | H2O + N-Formyl-L-glutamate → Formate + L-Glutamate + 2 H+ | cytosol | 3.5.1.68 | - | -
Histidinol-phosphate transaminase | L-Glutamate + 3-(Imidazol-4-yl)-2-oxopropyl phosphate → 2-Oxoglutarate + L-Histidinol phosphate | cytosol | 2.6.1.9 | WP_013777772.1 or WP_013779088.1 | -
Histidinol-phosphatase | H2O + L-Histidinol phosphate → L-Histidinol + Phosphate | cytosol | 3.1.3.15 | WP_013777962.1 | -
Histidinol dehydrogenase | H2O + L-Histidinol + 2 NAD+ → 3 H+ + L-Histidine + 2 NADH | cytosol | 1.1.1.23 | WP_015295214.1 | -
Histidase r | L-Histidine → Ammonium + Urocanate | cytosol | 4.3.1.3 | WP_013777880.1 | -
Urocanase | H2O + Urocanate → 4-Imidazolone-5-propanoate | cytosol | 4.2.1.49 | WP_013777882.1 | -
Imidazolonepropionase | H2O + 4-Imidazolone-5-propanoate → H+ + N-Formimidoyl-L-glutamate | cytosol | 3.5.2.7 | WP_013777610.1 or WP_013777884.1 | -
1-(5-phosphoribosyl)-5-[(5-phosphoribosylamino)methylideneamino)imidazole-4-carboxamide isomerase | 1-(5-Phosphoribosyl)-5-[(5-phosphoribosylamino)methylideneamino]imidazole-4-carboxamide ⇌ 5-[(5-phospho-1-deoxyribulos-1-ylamino)methylideneamino]-1-(5-phosphoribosyl)imidazole-4-carboxamide | cytosol | 5.3.1.16 | WP_013777774.1 | -
Imidazole-glycerol-3-phosphate synthase | L-Glutamine + 5-[(5-phospho-1-deoxyribulos-1-ylamino)methylideneamino]-1-(5-phosphoribosyl)imidazole-4-carboxamide → 5-Amino-1-(5-Phospho-D-ribosyl)imidazole-4-carboxamide + D-erythro-1-(Imidazol-4-yl)glycerol 3-phosphate + L-Glutamate + H+ | cytosol | 4.1.3.- | WP_013777775.1 | -
Imidazoleglycerol-phosphate dehydratase | D-erythro-1-(Imidazol-4-yl)glycerol 3-phosphate → H2O + 3-(Imidazol-4-yl)-2-oxopropyl phosphate | cytosol | 4.2.1.19 | WP_013777773.1 | -
Phosphoribosylpyrophosphate synthetase | ATP + Alpha-D-Ribose 5-phosphate ⇌ AMP + H+ + 5-Phospho-alpha-D-ribose 1-diphosphate | cytosol | 2.7.6.1 | WP_013777227.1 or WP_015294964.1 | -
ATP phosphoribosyltransferase | ATP + 5-Phospho-alpha-D-ribose 1-diphosphate → Diphosphate + 1-(5-Phosphoribosyl)-ATP | cytosol | 2.4.2.17 | WP_013777771.1 | -
Phosphoribosyl-ATP pyrophosphatase | H2O + 1-(5-Phosphoribosyl)-ATP → H+ + Diphosphate + 1-(5-Phosphoribosyl)-AMP | cytosol | 3.6.1.31 | WP_013777776.1 | -

Genes: WP_013777771.1, WP_013777880.1, WP_015295214.1, WP_013777962.1, WP_013777772.1, WP_013779088.1, WP_013777775.1, WP_013777773.1, WP_013777610.1, WP_013777884.1, WP_013777776.1, WP_013777774.1, WP_013777227.1, WP_015294964.1, WP_013777882.1